Pathway: Glycerolipid metabolism - Mollisia scopiformis
KEGG pathway psco00561
Organism: Mollisia scopiformis (Eukaryotes > Fungi > Ascomycetes > Leotiomycetes)
Projected from a reference pathway through KEGG orthologs, so not all of it need apply to this organism.
Class: Metabolism > Lipid metabolism

[Triacylglycerol biosynthesis (module M00089, complete in this genome)]
1. sn-Glycerol 3-phosphate => 1-Acyl-sn-glycerol 3-phosphate. sn-Glycerol 3-phosphate + Acyl-CoA <=> 1-Acyl-sn-glycerol 3-phosphate + CoA (R00851, EC 2.3.1.15). Catalysed by glycerol-3-phosphate O-acyltransferase / dihydroxyacetone phosphate acyltransferase: LY89DRAFT_681186, LY89DRAFT_743846.
2. 1-Acyl-sn-glycerol 3-phosphate => Phosphatidate. Phosphatidate + CoA <=> 1-Acyl-sn-glycerol 3-phosphate + Acyl-CoA (R02241, EC 2.3.1.51). Catalysed by lysophosphatidate acyltransferase: LY89DRAFT_667356; lysophospholipid acyltransferase: LY89DRAFT_786650; TAG lipase / steryl ester hydrolase / phospholipase A2 / LPA acyltransferase: LY89DRAFT_510707; 1-acylglycerol-3-phosphate O-acyltransferase: LY89DRAFT_489231.
3. Phosphatidate => 1,2-Diacyl-sn-glycerol. Phosphatidate + H2O <=> 1,2-Diacyl-sn-glycerol + Orthophosphate (R02239, EC 3.1.3.4). Catalysed by phosphatidate phosphatase LPIN: LY89DRAFT_634133; diacylglycerol diphosphate phosphatase / phosphatidate phosphatase: LY89DRAFT_588770, LY89DRAFT_699838.
4. 1,2-Diacyl-sn-glycerol => Triacylglycerol. Triacylglycerol + CoA <=> 1,2-Diacyl-sn-glycerol + Acyl-CoA (R02251, EC 2.3.1.20). Catalysed by diacylglycerol O-acyltransferase 1: LY89DRAFT_631653.

[Acylglycerol degradation (module M00098, complete in this genome)]
1. Triacylglycerol => 1,2-Diacyl-sn-glycerol. Triacylglycerol + H2O <=> 1,2-Diacyl-sn-glycerol + Fatty acid (R02250, EC 3.1.1.3). Catalysed by triacylglycerol lipase: LY89DRAFT_683981; TAG lipase / steryl ester hydrolase / phospholipase A2 / LPA acyltransferase: LY89DRAFT_510707; TAG lipase / lysophosphatidylethanolamine acyltransferase: LY89DRAFT_730568; lipase ATG15: LY89DRAFT_705722.
2. 1,2-Diacyl-sn-glycerol => 1-Acylglycerol. 1,2-Diacyl-sn-glycerol + H2O <=> 1-Acylglycerol + Fatty acid (R02687, EC 3.1.1.3). Catalysed by triacylglycerol lipase: LY89DRAFT_683981; TAG lipase / steryl ester hydrolase / phospholipase A2 / LPA acyltransferase: LY89DRAFT_510707; TAG lipase / lysophosphatidylethanolamine acyltransferase: LY89DRAFT_730568; lipase ATG15: LY89DRAFT_705722.
3. 1-Acylglycerol => Glycerol. 1-Acylglycerol + H2O <=> Glycerol + Fatty acid (R01351, EC 3.1.1.23). Catalysed by acylglycerol lipase: LY89DRAFT_675072; acylglycerol lipase: LY89DRAFT_779852.

[Further reactions]
  sn-Glycerol 3-phosphate => Glycerol. sn-Glycerol 3-phosphate + H2O <=> Glycerol + Orthophosphate (R00841, EC 3.1.3.21). Catalysed by glycerol-1-phosphatase: LY89DRAFT_659609.
  Glycerol => sn-Glycerol 3-phosphate. ATP + Glycerol <=> ADP + sn-Glycerol 3-phosphate (R00847, EC 2.7.1.30). Catalysed by glycerol kinase: LY89DRAFT_699328, LY89DRAFT_704616.
  Digalactosyl-diacylglycerol => 1,2-Diacyl-3-beta-D-galactosyl-sn-glycerol. Digalactosyl-diacylglycerol + H2O <=> 1,2-Diacyl-3-beta-D-galactosyl-sn-glycerol + D-Galactose (R04470, EC 3.2.1.22). Catalysed by alpha-galactosidase: LY89DRAFT_617769, LY89DRAFT_643111, LY89DRAFT_659201, LY89DRAFT_682851, LY89DRAFT_695206, LY89DRAFT_696404, LY89DRAFT_753293, LY89DRAFT_764625.
  1,2-Diacyl-sn-glycerol => Triacylglycerol. Phospholipid + 1,2-Diacyl-sn-glycerol <=> Lysophospholipid + Triacylglycerol (R05333, EC 2.3.1.158). Catalysed by phospholipid:diacylglycerol acyltransferase: LY89DRAFT_686481.
  Glycerone => Glycerone phosphate. ATP + Glycerone <=> ADP + Glycerone phosphate (R01011, EC 2.7.1.29). Catalysed by triose/dihydroxyacetone kinase / FAD-AMP lyase (cyclizing): LY89DRAFT_281960, LY89DRAFT_638105.
  D-Glyceraldehyde <=> D-Glycerate. D-Glyceraldehyde + NAD+ + H2O <=> D-Glycerate + NADH + H+ (R01752, EC 1.2.1.3). Catalysed by aldehyde dehydrogenase (NAD+): LY89DRAFT_161533, LY89DRAFT_585609, LY89DRAFT_682744, LY89DRAFT_708059, LY89DRAFT_711660.
  D-Glycerate => 3-Phospho-D-glycerate. ATP + D-Glycerate <=> ADP + 3-Phospho-D-glycerate (R01514, EC 2.7.1.31). Catalysed by D-glycerate 3-kinase: LY89DRAFT_689629.
  Glycerol <=> Glycerone. Glycerol + NADP+ <=> Glycerone + NADPH + H+ (R01039, EC 1.1.1.156). Catalysed by glycerol 2-dehydrogenase (NADP+): LY89DRAFT_345017, LY89DRAFT_648110.
  Glycerol <=> D-Glyceraldehyde. Glycerol + NADP+ <=> D-Glyceraldehyde + NADPH + H+ (R01041, EC 1.1.1.2). Catalysed by alcohol dehydrogenase (NADP+): LY89DRAFT_418273, LY89DRAFT_583501, LY89DRAFT_594127, LY89DRAFT_597243, LY89DRAFT_601084, LY89DRAFT_723397, LY89DRAFT_771237.

[Modules complete in this genome]
  Acylglycerol degradation (M00098)
  Triacylglycerol biosynthesis (M00089)
